RNA biosynthesis > DNA-dependent RNA polymerase (Pol) complexes > Pol III catalytic components > subunit 1
Cucumis sativus L., MapMan bin assignment (PLAZA 5.0)

Identifier: 15.1.3.1
Parent bin: RNA biosynthesis > DNA-dependent RNA polymerase (Pol) complexes > Pol III catalytic components

Genes assigned to this bin (1):
- CsaV3_1G012790
